Pathway: Alanine, aspartate and glutamate metabolism - Paenibacillus glucanolyticus
KEGG pathway pglu00250
Organism: Paenibacillus glucanolyticus (Prokaryotes > Bacteria > Bacilli > Paenibacillus)
Genes are placed on KEGG's reference pathway by orthology. The organism may not use every step.
Only part of this genome's gene assignments is listed here.
Class: Metabolism > Amino acid metabolism

## Reactions
- Succinate semialdehyde => Succinate. Succinate semialdehyde + NAD+ + H2O <=> Succinate + NADH + H+ (R00713, EC 1.2.1.16). Catalysed by succinate-semialdehyde dehydrogenase / glutarate-semialdehyde dehydrogenase: gabD (A3958_26300).
- Succinate semialdehyde => Succinate. Succinate semialdehyde + NADP+ + H2O <=> Succinate + NADPH + H+ (R00714, EC 1.2.1.16, 1.2.1.79). Catalysed by succinate-semialdehyde dehydrogenase / glutarate-semialdehyde dehydrogenase: gabD.
- L-Glutamate => L-Glutamine. ATP + L-Glutamate + Ammonia <=> ADP + Orthophosphate + L-Glutamine (R00253, EC 6.3.1.2). Catalysed by glutamine synthetase: A3958_03045.
- L-Glutamine => Ammonia + L-Glutamate. L-Glutamine + H2O <=> L-Glutamate + Ammonia (R00256, EC 6.3.5.5). Catalysed by carbamoyl-phosphate synthase small subunit: A3958_17785.
- L-Glutamine => Carbamoyl phosphate. 2 ATP + L-Glutamine + HCO3- + H2O <=> 2 ADP + Orthophosphate + L-Glutamate + Carbamoyl phosphate (R00575, EC 6.3.5.5). Catalysed by carbamoyl-phosphate synthase small subunit: A3958_17785.
- L-Aspartate => Fumarate. L-Aspartate <=> Fumarate + Ammonia (R00490, EC 4.3.1.1). Catalysed by aspartate ammonia-lyase: aspA (A3958_11870).
- L-Aspartate <=> L-Asparagine. ATP + L-Aspartate + L-Glutamine + H2O <=> AMP + Diphosphate + L-Asparagine + L-Glutamate (R00578, EC 6.3.5.4). Catalysed by asparagine synthase (glutamine-hydrolysing): A3958_15995.
- L-Aspartate => N6-(1,2-Dicarboxyethyl)-AMP. GTP + IMP + L-Aspartate <=> GDP + Orthophosphate + N6-(1,2-Dicarboxyethyl)-AMP (R01135, EC 6.3.4.4). Catalysed by adenylosuccinate synthase: A3958_04765.
